Organism: Methanosarcina barkeri MS. Proteins placed by automatic annotation (unreviewed entries).

Sub-pathway: (S)-dihydroorotate from bicarbonate
Step 1 of 3: carbamoyl-phosphate synthase (glutamine-hydrolyzing) (EC 6.3.5.5); glutaminase (EC 3.5.1.2). Genes: carA (MSBRM_1224, A0A0E3QTF1)
  hydrogencarbonate + L-glutamine + 2 ATP + H2O = carbamoyl phosphate + L-glutamate + 2 ADP + phosphate + 2 H(+) [RHEA:18633]
  L-glutamine + H2O = L-glutamate + NH4(+) [RHEA:15889]
Step 1 of 3: carbamoyl-phosphate synthase (glutamine-hydrolyzing) (EC 6.3.5.5); carbamoyl-phosphate synthase (ammonia) (EC 6.3.4.16). Genes: carB (MSBRM_1223, A0A0E3LN63)
  hydrogencarbonate + L-glutamine + 2 ATP + H2O = carbamoyl phosphate + L-glutamate + 2 ADP + phosphate + 2 H(+) [RHEA:18633]
  hydrogencarbonate + NH4(+) + 2 ATP = carbamoyl phosphate + 2 ADP + phosphate + 2 H(+) [RHEA:18029]
Step 2 of 3: aspartate carbamoyltransferase (EC 2.1.3.2). Genes: pyrB (MSBRM_3394, A0A0E3QZI6)
  carbamoyl phosphate + L-aspartate = N-carbamoyl-L-aspartate + phosphate + H(+) [RHEA:20013]
Step 3 of 3: dihydroorotase (EC 3.5.2.3). Genes: pyrC (MSBRM_0669, A0A0E3QT15)
  (S)-dihydroorotate + H2O = N-carbamoyl-L-aspartate + H(+) [RHEA:24296]

Sub-pathway: UMP from orotate
Step 1 of 2: orotate phosphoribosyltransferase (EC 2.4.2.10). Genes: pyrE (MSBRM_2322, A0A0E3QV93)
  orotidine 5'-phosphate + diphosphate = orotate + 5-phospho-alpha-D-ribose 1-diphosphate [RHEA:10380]
Step 2 of 2: orotidine-5'-phosphate decarboxylase (EC 4.1.1.23). Genes: pyrF (MSBRM_0809, A0A0E3QT63)
  orotidine 5'-phosphate + H(+) = UMP + CO2 [RHEA:11596]

Not placed at a step:
Member. Genes: pyrD (MSBRM_0427, A0A0E3QSA8)
  (S)-dihydroorotate + A = orotate + AH2 [RHEA:18073]
Other members. Genes: pyrK (MSBRM_0426, A0A0E3QSG7)

Pathway: UMP biosynthesis via de novo pathway (pyrimidine metabolism) in Methanosarcina barkeri MS.
